Multi-process regulation > phosphatidylinositol and inositol phosphate system > degradation > phosphoinositide 3-phosphatase (PTEN)
Aquilegia oxysepala, MapMan bin assignment (PLAZA 5.0)

Identifier: 27.5.2.5
Parent bin: Multi-process regulation > phosphatidylinositol and inositol phosphate system > degradation

Genes assigned to this bin (3):
- Aqoxy3G00463
- Aqoxy5G01164
- Aqoxy6G02909
